Organism: endosymbiont of Riftia pachyptila (vent Ph05). Proteins placed by automatic annotation (unreviewed entries).

Sub-pathway: prephenate from chorismate
Step 1 of 1: chorismate mutase (EC 5.4.99.5); prephenate dehydratase (EC 4.2.1.51). Genes: pheA (Rifp1Sym_ce00130, G2DER0)
  chorismate = prephenate [RHEA:13897]
  prephenate + H(+) = 3-phenylpyruvate + CO2 + H2O [RHEA:21648]

Pathway: prephenate biosynthesis (metabolic intermediate biosynthesis) in endosymbiont of Riftia pachyptila (vent Ph05).
